A KEGG organism pathway
Organism: Francisella frigiditurris (Prokaryotes > Bacteria > other Gammaproteobacteria > Francisella)
The steps and any description are KEGG's general ones. This genome's genes are matched to them by orthology.

Reaction sequence 1:
1) L-Aspartate => Iminoaspartate. L-Aspartate + Oxygen <=> Iminoaspartate + Hydrogen peroxide (R00481, EC 1.4.3.16). Catalysed by L-aspartate oxidase: nadB (KX01_1426).
2) Iminoaspartate => Quinolinate. Quinolinate + 2 H2O + Orthophosphate <=> Iminoaspartate + Glycerone phosphate (R04292, EC 2.5.1.72). Catalysed by quinolinate synthase: nadA (KX01_1429).
3) Quinolinate => Nicotinate D-ribonucleotide. Nicotinate D-ribonucleotide + Diphosphate + CO2 <=> Quinolinate + 5-Phospho-alpha-D-ribose 1-diphosphate (R03348, EC 2.4.2.19). Catalysed by nicotinate-nucleotide pyrophosphorylase (carboxylating): nadC (KX01_1428).
4) Nicotinate D-ribonucleotide <=> Deamino-NAD+. ATP + Nicotinate D-ribonucleotide <=> Diphosphate + Deamino-NAD+ (R03005, EC 2.7.7.1). Catalysed by bifunctional NMN adenylyltransferase/nudix hydrolase: KX01_814.
5) Deamino-NAD+ => NAD+. ATP + Deamino-NAD+ + Ammonia <=> AMP + Diphosphate + NAD+ (R00189, EC 6.3.1.5). Catalysed by NAD+ synthase: nadE (KX01_1605).

Further reactions:
  Succinate semialdehyde => Succinate. Succinate semialdehyde + NAD+ + H2O <=> Succinate + NADH + H+ (R00713, EC 1.2.1.16). Catalysed by succinate-semialdehyde dehydrogenase / glutarate-semialdehyde dehydrogenase: KX01_807.
  Succinate semialdehyde => Succinate. Succinate semialdehyde + NADP+ + H2O <=> Succinate + NADPH + H+ (R00714, EC 1.2.1.16, 1.2.1.79). Catalysed by succinate-semialdehyde dehydrogenase / glutarate-semialdehyde dehydrogenase: KX01_807.
  Nicotinate D-ribonucleoside <=> Nicotinate. Nicotinate D-ribonucleoside + Orthophosphate <=> Nicotinate + alpha-D-Ribose 1-phosphate + H+ (R02295, EC 2.4.2.1). Catalysed by purine-nucleoside phosphorylase: deoD (KX01_1823).
  Nicotinamide D-ribonucleotide <=> NAD+. ATP + Nicotinamide D-ribonucleotide <=> Diphosphate + NAD+ (R00137, EC 2.7.7.1). Catalysed by bifunctional NMN adenylyltransferase/nudix hydrolase: KX01_814.
  NAD+ => NADP+. ATP + NAD+ <=> ADP + NADP+ (R00104, EC 2.7.1.23). Catalysed by NAD+ kinase: KX01_892.
  NAD+ <=> NADP+. NADPH + NAD+ <=> NADP+ + NADH (R00112, EC 1.6.1.1). Catalysed by NAD(P) transhydrogenase: KX01_1449.
  Nicotinamide D-ribonucleotide <=> Nicotinamide. Nicotinamide D-ribonucleotide + Diphosphate <=> Nicotinamide + 5-Phospho-alpha-D-ribose 1-diphosphate (R01271, EC 2.4.2.12). Catalysed by nicotinamide phosphoribosyltransferase: KX01_1777.
  Nicotinamide-beta-riboside <=> Nicotinamide. Nicotinamide-beta-riboside + Orthophosphate <=> Nicotinamide + alpha-D-Ribose 1-phosphate (R02294, EC 2.4.2.1). Catalysed by purine-nucleoside phosphorylase: deoD.

Name of this pathway: Nicotinate and nicotinamide metabolism - Francisella frigiditurris
KEGG pathway frc00760
Class: Metabolism > Metabolism of cofactors and vitamins
